Organism: Aquilegia oxysepala
Source: MapMan bin assignment (PLAZA 5.0)

Transcription factor (3):
Aqoxy5G00159, Aqoxy2G03729, Aqoxy2G03875

Regulatory protein (3):
Aqoxy5G03885, Aqoxy7G03702, Aqoxy7G02188

MapMan bin: Nutrient uptake > phosphorus assimilation > phosphate signalling
Identifier: 25.3.1
Parent bin: Nutrient uptake > phosphorus assimilation
Child terms with annotated genes: Nutrient uptake > phosphorus assimilation > phosphate signalling > transcription factor (PHR1) (3); Nutrient uptake > phosphorus assimilation > phosphate signalling > regulatory protein (SPX) (3)
